FAD biosynthesis in Anaerosolibacter carboniphilus

Class: Cofactor biosynthesis. Proteins placed by automatic annotation (unreviewed entries).

Sub-pathway: FAD from FMN
Step 1 of 1: FAD synthase (EC 2.7.7.2); riboflavin kinase (EC 2.7.1.26). Genes: HNQ80_002628 (A0A841KSH3)
  FMN + ATP + H(+) = FAD + diphosphate [RHEA:17237]
  riboflavin + ATP = FMN + ADP + H(+) [RHEA:14357]
